Organism: Lactuca sativa
Source: MapMan bin assignment (PLAZA 5.0)

Genes assigned to this bin (1):
- Lsat_1_v5_gn_8_18261

MapMan bin: RNA processing > pre-mRNA splicing > U2-type-intron-specific major spliceosome > U2 small nuclear ribonucleoprotein particle (snRNP) > splicing factor 3B complex > component SF3B3
Identifier: 16.2.1.2.4.3
Parent bin: RNA processing > pre-mRNA splicing > U2-type-intron-specific major spliceosome > U2 small nuclear ribonucleoprotein particle (snRNP) > splicing factor 3B complex
